MapMan bin: External stimuli response > gravity > sensing and signalling > regulatory protein factor (RLD)
Species: Phyllostachys edulis
Database: MapMan bin assignment (PLAZA 5.0)
Identifier: 26.3.1.3
Parent bin: External stimuli response > gravity > sensing and signalling

Genes assigned to this bin (3):
- PH02Gene06862
- PH02Gene20463
- PH02Gene25758
